A KEGG organism pathway
Organism: Sphingomonas lindongxini LY29 (Prokaryotes > Bacteria > Alphaproteobacteria > Sphingomonadales)
Genes are placed on KEGG's reference pathway by orthology. The organism may not use every step.
Only part of this genome's gene assignments is listed here.

[Reactions]
* GTP => 2,5-Diamino-6-(5-phospho-D-ribosylamino)pyrimidin-4(3H)-one. GTP + 4 H2O <=> Formate + 2,5-Diamino-6-(5-phospho-D-ribosylamino)pyrimidin-4(3H)-one + 2 Orthophosphate (R00425, EC 3.5.4.25). Catalysed by 3,4-dihydroxy 2-butanone 4-phosphate synthase / GTP cyclohydrolase II: ribB (SH584_07825).
* D-Ribulose 5-phosphate => L-3,4-Dihydroxybutan-2-one 4-phosphate. D-Ribulose 5-phosphate <=> L-3,4-Dihydroxybutan-2-one 4-phosphate + Formate (R07281, EC 4.1.99.12). Catalysed by 3,4-dihydroxy 2-butanone 4-phosphate synthase / GTP cyclohydrolase II: ribB.

The pathway described above: Riboflavin metabolism - Sphingomonas lindongxini LY29
KEGG pathway slid00740
Class: Metabolism > Metabolism of cofactors and vitamins
